# Lipopolysaccharide biosynthesis - Sphingomonas xanthus
KEGG pathway sxa00540
Organism: Sphingomonas xanthus (Prokaryotes > Bacteria > Alphaproteobacteria > Sphingomonas)
Genes are placed on KEGG's reference pathway by orthology. The organism may not use every step.
Class: Metabolism > Glycan biosynthesis and metabolism

Lipopolysaccharide (LPS) is the major component of the outer membrane of Gram-negative bacteria consisting of three domains: a hydrophobic anchor called lipid A, a non-repeating core oligosaccharide (OS) and a repetitive glycan polymer called O-antigen or O-polysaccharide (O-PS). The enzymes for the biosynthesis of lipid A are well conserved among Gram-negative bacterial species. The core OS connecting lipid A with O-antigen is divided into inner and outer parts. Five core types, K-12 and R1-R4, are identified in Escherichia coli, with the common inner part composed of Kdo (ketodeoxyoctulosonic acid) and Hep (heptose) residues and the outer part made of various sugar residues. O-antigen is the most variable part used for serotyping of pathogenic Escherichia coli, where about 170 types are known. All three domains are involved in toxicity, pathogenicity, antimicrobial resistance and other activities.

## Reactions
* Lipid IVB => Deacyl-lipid IVB. Lipid IVB + H2O <=> Deacyl-lipid IVB + (R)-3-Hydroxymyristic acid (R12198, EC 3.1.1.-). Catalysed by lipid A 3-O-deacylase: FMM02_04930.
* 2,3,2'3'-Tetrakis(3-hydroxytetradecanoyl)-D-glucosaminyl-1,6-beta-D-glucosamine 1,4'-bisphosphate => Deacyl-lipid IVA. 2,3,2'3'-Tetrakis(3-hydroxytetradecanoyl)-D-glucosaminyl-1,6-beta-D-glucosamine 1,4'-bisphosphate + H2O <=> Deacyl-lipid IVA + (R)-3-Hydroxymyristic acid (R12199, EC 3.1.1.-). Catalysed by lipid A 3-O-deacylase: FMM02_04930.
